Pathway: Glycerophospholipid metabolism - Pelolinea submarina
KEGG pathway psub00564
Organism: Pelolinea submarina (Prokaryotes > Bacteria > Chloroflexota > Pelolinea)
Genes are placed on KEGG's reference pathway by orthology. The organism may not use every step.
Class: Metabolism > Lipid metabolism

[Reactions]
Phosphatidate => CDP-diacylglycerol. CTP + Phosphatidate <=> Diphosphate + CDP-diacylglycerol (R01799, EC 2.7.7.41). Catalysed by phosphatidate cytidylyltransferase: Pelsub_P0064.
sn-Glycero-3-phosphocholine => sn-Glycerol 3-phosphate + Choline. sn-Glycero-3-phosphocholine + H2O <=> Choline + sn-Glycerol 3-phosphate (R01030, EC 3.1.4.46). Catalysed by glycerophosphoryl diester phosphodiesterase: Pelsub_P1462.
sn-Glycerol 3-phosphate <=> Glycerone phosphate. sn-Glycerol 3-phosphate + NAD+ <=> Glycerone phosphate + NADH + H+ (R00842, EC 1.1.1.94). Catalysed by glycerol-3-phosphate dehydrogenase (NAD(P)+): Pelsub_P1063.
1-Acyl-sn-glycerol 3-phosphate => Phosphatidate. Phosphatidate + CoA <=> 1-Acyl-sn-glycerol 3-phosphate + Acyl-CoA (R02241, EC 2.3.1.51). Catalysed by 1-acyl-sn-glycerol-3-phosphate acyltransferase: Pelsub_P0266, Pelsub_P1161, Pelsub_P1542.
Glycerone phosphate => sn-Glycerol 1-phosphate. sn-Glycerol 1-phosphate + NAD+ <=> Glycerone phosphate + NADH + H+ (R05679, EC 1.1.1.261). Catalysed by glycerol-1-phosphate dehydrogenase [NAD(P)+]: Pelsub_P0208.
Glycerone phosphate => sn-Glycerol 1-phosphate. sn-Glycerol 1-phosphate + NADP+ <=> Glycerone phosphate + NADPH + H+ (R05680, EC 1.1.1.261). Catalysed by glycerol-1-phosphate dehydrogenase [NAD(P)+]: Pelsub_P0208.
sn-Glycerol 3-phosphate <=> Glycerone phosphate. sn-Glycerol 3-phosphate + NADP+ <=> Glycerone phosphate + NADPH + H+ (R00844, EC 1.1.1.94). Catalysed by glycerol-3-phosphate dehydrogenase (NAD(P)+): Pelsub_P1063.
sn-Glycerol 3-phosphate <=> Glycerone phosphate. sn-Glycerol 3-phosphate + FAD <=> Glycerone phosphate + FADH2 (R00848, EC 1.1.5.3). Catalysed by glycerol-3-phosphate dehydrogenase: Pelsub_P0144, Pelsub_P2990.
sn-Glycerol 3-phosphate => 1-Acyl-sn-glycerol 3-phosphate. Acyl phosphate + sn-Glycerol 3-phosphate <=> 1-Acyl-sn-glycerol 3-phosphate + Orthophosphate (R12241, EC 2.3.1.275). Catalysed by acyl phosphate:glycerol-3-phosphate acyltransferase: Pelsub_P2578.
sn-Glycero-3-phosphoethanolamine => Ethanolamine + sn-Glycerol 3-phosphate. sn-Glycero-3-phosphoethanolamine + H2O <=> Ethanolamine + sn-Glycerol 3-phosphate (R01470, EC 3.1.4.46). Catalysed by glycerophosphoryl diester phosphodiesterase: Pelsub_P1462.
